Organism: Tenacibaculum todarodis. Proteins placed by automatic annotation (unreviewed entries).

Member: glucose-6-phosphate isomerase (EC 5.3.1.9). Genes: pgi (LPB136_09980, A0A1L3JKL5)
  alpha-D-glucose 6-phosphate = beta-D-fructose 6-phosphate [RHEA:11816]
Member: triose-phosphate isomerase (EC 5.3.1.1). Genes: tpiA (LPB136_06965, A0A1L3JJ11)
  D-glyceraldehyde 3-phosphate = dihydroxyacetone phosphate [RHEA:18585]
Member: phosphoenolpyruvate carboxykinase (ATP) (EC 4.1.1.49). Genes: pckA (LPB136_07960, A0A1L3JJK3)
  oxaloacetate + ATP = phosphoenolpyruvate + ADP + CO2 [RHEA:18617]
Member: pyruvate carboxylase (EC 6.4.1.1). Genes: LPB136_07135 (A0A1L3JJ56)
  hydrogencarbonate + pyruvate + ATP = oxaloacetate + ADP + phosphate + H(+) [RHEA:20844]

Pathway: gluconeogenesis (carbohydrate biosynthesis) in Tenacibaculum todarodis.
